# Multi-process regulation > SnRK1-kinase regulatory system > SnRK1 protein kinase complex > regulatory subunit beta

Organism: Pisum sativum
Source: MapMan bin assignment (PLAZA 5.0)

Genes assigned to this bin (6):
- Psat1g172880
- Psat2g050160
- Psat5g280640
- Psat2g002480
- Psat0s2281g0200
- Psat4g002960

Identifier: 27.3.1.2
Parent bin: Multi-process regulation > SnRK1-kinase regulatory system > SnRK1 protein kinase complex
